GMP biosynthesis via salvage pathway in Aliirhizobium smilacinae

Class: Purine metabolism. Proteins placed by automatic annotation (unreviewed entries).

Sub-pathway: GMP from guanine
Step 1 of 1: hypoxanthine phosphoribosyltransferase (EC 2.4.2.8); xanthine phosphoribosyltransferase (EC 2.4.2.22). Genes: gpt (FHP24_01910, A0A5C4XNI7)
  IMP + diphosphate = hypoxanthine + 5-phospho-alpha-D-ribose 1-diphosphate [RHEA:17973]
  GMP + diphosphate = guanine + 5-phospho-alpha-D-ribose 1-diphosphate [RHEA:25424]
  XMP + diphosphate = xanthine + 5-phospho-alpha-D-ribose 1-diphosphate [RHEA:10800]
